Fatty acid biosynthesis in Yersinia enterocolitica subsp. palearctica Y11

Class: Lipid metabolism. Proteins placed by automatic annotation (unreviewed entries).

Member: enoyl-[acyl-carrier-protein] reductase (NADH) (EC 1.3.1.9); trans-2-enoyl-CoA reductase (NAD(+)) (EC 1.3.1.44). Genes: fabV (Y11_29991, A0A0H3P147)
  a 2,3-saturated acyl-[ACP] + NAD(+) = a (2E)-enoyl-[ACP] + NADH + H(+) [RHEA:10240]
  a 2,3-saturated acyl-CoA + NAD(+) = a (2E)-enoyl-CoA + NADH + H(+) [RHEA:18177]
Member: beta-ketoacyl-[acyl-carrier-protein] synthase III (EC 2.3.1.180). Genes: fabH (Y11_05261, A0A0H3NST7)
  malonyl-[ACP] + acetyl-CoA + H(+) = 3-oxobutanoyl-[ACP] + CO2 + CoA [RHEA:12080]
Member: 3-hydroxyacyl-[acyl-carrier-protein] dehydratase (EC 4.2.1.59); trans-2-decenoyl-[acyl-carrier-protein] isomerase (EC 5.3.3.14). Genes: fabA (Y11_04601, A0A0H3NSZ8)
  a (3R)-hydroxyacyl-[ACP] = a (2E)-enoyl-[ACP] + H2O [RHEA:13097]
  (3R)-hydroxydecanoyl-[ACP] = (2E)-decenoyl-[ACP] + H2O [RHEA:41860]
  (2E)-decenoyl-[ACP] = (3Z)-decenoyl-[ACP] [RHEA:23568]
Member: 3-oxoacyl-[acyl-carrier-protein] reductase (EC 1.1.1.100). Genes: Y11_05281 (A0A0H3NR92)
  a (3R)-hydroxyacyl-[ACP] + NADP(+) = a 3-oxoacyl-[ACP] + NADPH + H(+) [RHEA:17397]
Member: beta-ketoacyl-[acyl-carrier-protein] synthase I (EC 2.3.1.41). Genes: Y11_01541 (A0A0H3NX37)
  a fatty acyl-[ACP] + malonyl-[ACP] + H(+) = a 3-oxoacyl-[ACP] + holo-[ACP] + CO2 [RHEA:22836]
  (3Z)-decenoyl-[ACP] + malonyl-[ACP] + H(+) = 3-oxo-(5Z)-dodecenoyl-[ACP] + holo-[ACP] + CO2 [RHEA:54940]
Member: beta-ketoacyl-[acyl-carrier-protein] synthase I (EC 2.3.1.41); beta-ketoacyl-[acyl-carrier-protein] synthase II (EC 2.3.1.179). Genes: Y11_05301 (A0A0H3NRH0), Y11_04581 (A0A0H3NW97)
  a fatty acyl-[ACP] + malonyl-[ACP] + H(+) = a 3-oxoacyl-[ACP] + holo-[ACP] + CO2 [RHEA:22836]
  (9Z)-hexadecenoyl-[ACP] + malonyl-[ACP] + H(+) = 3-oxo-(11Z)-octadecenoyl-[ACP] + holo-[ACP] + CO2 [RHEA:55040]
Member: [acyl-carrier-protein] S-malonyltransferase (EC 2.3.1.39). Genes: Y11_05271 (A0A0H3NZU1)
  holo-[ACP] + malonyl-CoA = malonyl-[ACP] + CoA [RHEA:41792]
Other members. Genes: Y11_22531 (A0A0H3NLD6), Y11_27201 (A0A0H3NM72), acpP (Y11_05291, A0A0H3NW29), Y11_41371 (A0A0H3NXZ8)
